CTP biosynthesis via de novo pathway in Aeromicrobium erythreum

Class: Pyrimidine metabolism. Proteins placed by automatic annotation (unreviewed entries).

Sub-pathway: UDP from UMP (UMPK route)
Step 1 of 1: UMP kinase (EC 2.7.4.22). Genes: pyrH (AERYTH_07470, A0A0U4CUT2)
  UMP + ATP = UDP + ADP [RHEA:24400]

Sub-pathway: CTP from UDP
Step 2 of 2: CTP synthase (glutamine hydrolyzing) (EC 6.3.4.2). Genes: pyrG (AERYTH_12330, A0A0U4CJ57)
  UTP + L-glutamine + ATP + H2O = CTP + L-glutamate + ADP + phosphate + 2 H(+) [RHEA:26426]
  UTP + NH4(+) + ATP = CTP + ADP + phosphate + 2 H(+) [RHEA:16597]
  L-glutamine + H2O = L-glutamate + NH4(+) [RHEA:15889]
